# Two-component system - Methylosinus sp. C49
KEGG pathway mecq02020
Organism: Methylosinus sp. C49 (Prokaryotes > Bacteria > Alphaproteobacteria > Methylosinus)
The steps and any description are KEGG's general ones. This genome's genes are matched to them by orthology.
Class: Environmental Information Processing > Signal transduction

Interactions and regulation (reference wiring, genes placed by orthology)
  Orthophosphate is linked to phoR (relation type not given).
  phoR activates phoB by phosphorylation.
  Potassium cation is linked to MSC49_26620 [envZ] (relation type not given).
  MSC49_26620 [envZ] activates petR by phosphorylation.
  Potassium cation activates MSC49_00440 [kdpD]/MSC49_42300 [kdpD].
  MSC49_00440 [kdpD]/MSC49_42300 [kdpD] activates MSC49_06800 [kdpE]/MSC49_42290 [kdpE] by phosphorylation.
  MSC49_06800 [kdpE]/MSC49_42290 [kdpE] induces expression of kdpA, kdpB and kdpC.
  glnD activates MSC49_09610 [glnB].
  MSC49_09610 [glnB] activates ntrB.
  ntrB activates ntrC by phosphorylation.
  ntrC induces expression of glnA/glnII.
  Nitrogen is linked to ntrB and ntrY (relation type not given).
  ntrY activates ntrX by phosphorylation.
  ntrX induces expression of nifA.
  Hydrogen is linked to the complex of hupU + hupV (relation type not given).
  The complex of hupU + hupV activates MSC49_01480 [hupT].
  MSC49_01480 [hupT] inhibits hoxA by phosphorylation.
  hoxA induces expression of hupA, hupB and hupC.
  MSC49_06320 [chvG] activates MSC49_06330 [chvI] by phosphorylation.
  The complex of cheA2_1/cheA2_2/MSC49_01650 [cheA] + MSC49_14430 [mcp] group (MSC49_14430 [mcp], MSC49_15340 [mcp], MSC49_15460 [mcp], MSC49_24390 [mcp], MSC49_29170 [mcp], MSC49_32950 [mcp], MSC49_33200 [mcp], MSC49_42160 [mcp], MSC49_42170 [mcp]) + cheW_1 group (cheW_1, cheWII, cheW_2, MSC49_01660 [cheW]) activates cheY_1 group (cheY_1, cheY_2, MSC49_15390 [cheY], MSC49_42130 [cheY]) and cheB/cheB2/MSC49_32620 [cheBR] by phosphorylation.
  cheB/cheB2/MSC49_32620 [cheBR] inhibits MSC49_14430 [mcp] group by demethylation.
  cheR1 group (cheR1, cheR, MSC49_15410 [cheR], MSC49_42200 [cheR], MSC49_32620 [cheBR]) activates MSC49_14430 [mcp] group by methylation.
  MSC49_09010 [divJ] activates pleD and MSC49_17390 [divK] by phosphorylation.
  MSC49_17390 [divK] activates MSC49_09540 [pleC]/MSC49_29310 [pleC].
  MSC49_17390 [divK] indirectly inhibits MSC49_24760 [cckA].
  MSC49_24760 [cckA] activates MSC49_01640 [chpT] by phosphorylation.
  MSC49_01640 [chpT] inhibits MSC49_22680 [cpdR] by phosphorylation.
  MSC49_01640 [chpT] activates MSC49_01690 [ctrA] by phosphorylation.
  MSC49_09540 [pleC]/MSC49_29310 [pleC] activates pleD by phosphorylation.
  pleD is linked to 3',5'-Cyclic diGMP (relation type not given).
  Oxygen is linked to MSC49_10790 [fixL]/MSC49_18330 [fixL] (relation type not given).
  MSC49_10790 [fixL]/MSC49_18330 [fixL] activates MSC49_08690 [fixJ] group (MSC49_08690 [fixJ], MSC49_10800 [fixJ], MSC49_25880 [fixJ], MSC49_32930 [fixJ]) by phosphorylation.
  MSC49_08690 [fixJ] group induces expression of nifA.
  MSC49_27180 [regB]/MSC49_41530 [regB] activates regR/MSC49_41540 [regA] by phosphorylation.
  regR/MSC49_41540 [regA] induces expression of cycA, nifA, petA, MSC49_17820 [CYTB], MSC49_17830 [CYC1], fixN, fixO, fixP, cydA and cydB.

Genes
  phoR (MSC49_02590): two-component sensor histidine kinase [K07636; EC 2.7.13.3]
  phoB (MSC49_02530): DNA-binding response regulator [K07657]
  pstS_1 (MSC49_02580): phosphate-binding protein PstS [K02040]
  MSC49_20330: phosphate-binding protein PstS [K02040]
  pstS_2 (MSC49_26400): phosphate-binding protein PstS [K02040]
  MSC49_34730: acid phosphatase [K09474; EC 3.1.3.2]
  MSC49_26620: two-component sensor histidine kinase [K07638; EC 2.7.13.3]
  petR (MSC49_26610): DNA-binding response regulator [K07659]
  MSC49_27530: serine protease [K04771; EC 3.4.21.107]
  MSC49_29240: serine peptidase [K04771; EC 3.4.21.107]
  MSC49_19380: transporter [K07799]
  MSC49_37440: transport system membrane protein [K07799]
  MSC49_19370: acriflavine resistance protein B [K07788]
  MSC49_37430: transport system membrane protein [K07788]
  MSC49_19360: acriflavine resistance protein B [K07789]
  MSC49_37420: transport system membrane protein [K07789]
  MSC49_38240: cation efflux system protein [K07798]
  MSC49_38250: cation transporter [K07787]
  MSC49_15670: flagellin [K02406]
  MSC49_15680: flagellin [K02406]
  MSC49_15800: flagellar motor protein MotA [K02556]
  MSC49_00440: histidine kinase [K07646; EC 2.7.13.3]
  MSC49_42300: hypothetical protein [K07646; EC 2.7.13.3]
  MSC49_06800: DNA-binding response regulator [K07667]
  MSC49_42290: DNA-binding response regulator [K07667]
  kdpA (MSC49_31920): potassium-transporting ATPase potassium-binding subunit [K01546]
  kdpB (MSC49_31910): potassium-transporting ATPase ATP-binding subunit [K01547; EC 7.2.2.6]
  kdpC (MSC49_31900): potassium-transporting ATPase KdpC subunit [K01548]
  ctaA (MSC49_18640): heme A synthase [K02259; EC 1.17.99.9]
  dnaA (MSC49_30900): chromosomal replication initiator protein DnaA [K02313]
  MSC49_06320: histidine kinase [K14980; EC 2.7.13.3]
  MSC49_06330: DNA-binding response regulator [K14981]
  ddpX (MSC49_24670): D-alanyl-D-alanine dipeptidase [K08641; EC 3.4.13.22]
  citE (MSC49_04900): citrate lyase subunit beta [K01644; EC 4.1.3.34]
  MSC49_06720: citryl-CoA lyase [K01644; EC 4.1.3.34]
  MSC49_12070: triphosphoribosyl-dephospho-CoA synthase [K05966; EC 2.4.2.52]
  MSC49_37650: DNA-binding response regulator [K08083]
  MSC49_07620: sensor histidine kinase [K07675; EC 2.7.13.3]
  MSC49_07900: sensor histidine kinase [K07675; EC 2.7.13.3]
  MSC49_08500: DNA-binding response regulator [K07689]
  pilA (MSC49_26210): fimbrial protein [K02651]
  pilA2 (MSC49_26220): PilA2 pilus assembly protein [K02651]
  MSC49_35930: hypothetical protein [K02651]
  ctpC (MSC49_26190): Flp pilus assembly protein CpaB [K02279]
  ctpD (MSC49_26180): secretin [K02280]
  ctpF (MSC49_26160): pilus assembly protein [K02282]
  ctpG (MSC49_26150): pilus assembly protein [K02283; EC 7.4.2.8]
  MSC49_26140: pilus assembly protein [K12510]
  ctpI (MSC49_26130): type II secretion system protein [K12511]
  glnD (MSC49_29190): bifunctional uridylyltransferase/uridylyl-removing enzyme [K00990; EC 2.7.7.59]
  MSC49_09610: nitrogen regulatory protein P-II [K04751]
  ntrB (MSC49_24360): PAS domain-containing sensor histidine kinase [K07708; EC 2.7.13.3]
  ntrC (MSC49_24350): nitrogen regulation protein NR(I) [K07712]
  glnA (MSC49_09600): glutamine synthetase 1 [K01915; EC 6.3.1.2]
  glnII (MSC49_09620): glutamine synthetase [K01915; EC 6.3.1.2]
  ntrY (MSC49_24340): PAS domain-containing sensor histidine kinase [K13598; EC 2.7.13.3]
  ntrX (MSC49_24330): sigma-54-dependent Fis family transcriptional regulator [K13599]
  nifA (MSC49_11080): nif-specific regulatory protein [K02584]
  MSC49_38720: DNA-binding response regulator [K07713]
  MSC49_08750: acetyl-CoA acetyltransferase [K00626; EC 2.3.1.9]
  phbA (MSC49_18310): acetyl-CoA acetyltransferase [K00626; EC 2.3.1.9]
  thlA (MSC49_32460): acetyl-CoA acetyltransferase [K00626; EC 2.3.1.9]
  MSC49_35310: acetyl-CoA acetyltransferase [K00626; EC 2.3.1.9]
  MSC49_01610: hypothetical protein [K08478]
  MSC49_20590: ABC transporter substrate-binding protein [K08478]
  dctA3 (MSC49_28790): C4-dicarboxylate transport protein 3 [K11103]
  MSC49_05930: RNA polymerase sigma-54 factor [K03092]
  hupU (MSC49_01270): HupU protein [K23548; EC 1.12.99.6]
  hupV (MSC49_01280): HupV protein [K23549; EC 1.12.99.6]
  MSC49_01480: PAS domain-containing sensor histidine kinase [K19661; EC 2.7.13.3]
  hoxA (MSC49_01470): hydrogenase transcriptional regulatory protein HoxA [K19641]
  hupA (MSC49_01290): uptake hydrogenase small subunit [K06282; EC 1.12.99.6]
  hupB (MSC49_01300): uptake hydrogenase large subunit [K06281; EC 1.12.99.6]
  hupC (MSC49_01310): putative Ni/Fe-hydrogenase B-type cytochrome subunit [K03620]
  cheR1 (MSC49_01680): chemotaxis protein methyltransferase [K00575; EC 2.1.1.80]
  cheR (MSC49_13030): chemotaxis protein CheR [K00575; EC 2.1.1.80]
  MSC49_15410: chemotaxis protein methyltransferase [K00575; EC 2.1.1.80]
  MSC49_42200: chemotaxis protein methyltransferase [K00575; EC 2.1.1.80]
  MSC49_32620: chemotaxis protein CheR [K13924; EC 2.1.1.80, 3.1.1.61]
  MSC49_14430: methyl-accepting chemotaxis protein [K03406]
  MSC49_15340: hypothetical protein [K03406]
  MSC49_15460: hypothetical protein [K03406]
  MSC49_24390: hypothetical protein [K03406]
  MSC49_29170: hypothetical protein [K03406]
  MSC49_32950: methyl-accepting chemotaxis protein [K03406]
  MSC49_33200: methyl-accepting chemotaxis protein [K03406]
  MSC49_42160: hypothetical protein [K03406]
  MSC49_42170: hypothetical protein [K03406]
  MSC49_01660: hypothetical protein [K03408]
  cheW_1 (MSC49_15450): chemotaxis protein CheW [K03408]
  cheWII (MSC49_42150): chemotaxis protein [K03408]
  cheW_2 (MSC49_42180): chemotaxis protein CheW [K03408]
  MSC49_01650: hypothetical protein [K03407; EC 2.7.13.3]
  cheA2_1 (MSC49_15420): chemotaxis protein CheA [K03407; EC 2.7.13.3]
  cheA2_2 (MSC49_42140): chemotaxis protein CheA [K03407; EC 2.7.13.3]
  cheY_1 (MSC49_01670): response regulator [K03413]
  MSC49_15390: response regulator [K03413]
  cheY_2 (MSC49_15430): response regulator [K03413]
  MSC49_42130: response regulator [K03413]
  cheB (MSC49_15400): chemotaxis response regulator protein-glutamate methylesterase [K03412; EC 3.1.1.61, 3.5.1.44]
  cheB2 (MSC49_42210): chemotaxis response regulator protein-glutamate methylesterase 2 [K03412; EC 3.1.1.61, 3.5.1.44]
  MSC49_09540: two-component sensor histidine kinase [K07716; EC 2.7.13.3]
  MSC49_29310: PAS domain-containing sensor histidine kinase [K07716; EC 2.7.13.3]
  pleD (MSC49_17380): PleD family two-component system response regulator [K02488; EC 2.7.7.65]
  MSC49_09010: PAS domain-containing sensor histidine kinase [K11357; EC 2.7.13.3]
  MSC49_17390: response regulator [K11443]
  MSC49_24760: signal transduction histidine kinase [K13587; EC 2.7.13.3]
  MSC49_01640: histidine phosphotransferase [K13588]
  MSC49_01690: DNA-binding response regulator [K13584]
  MSC49_22680: response regulator [K13589]
  MSC49_10790: hypothetical protein [K14986; EC 2.7.13.3]
  MSC49_18330: hypothetical protein [K14986; EC 2.7.13.3]
  MSC49_08690: DNA-binding response regulator [K14987]
  MSC49_10800: DNA-binding response regulator [K14987]
  MSC49_25880: DNA-binding response regulator [K14987]
  MSC49_32930: DNA-binding response regulator [K14987]
  MSC49_33400: catabolite gene activator protein [K10914]
  MSC49_22890: enoyl-CoA hydratase [K13816]
  glsA (MSC49_15980): glutaminase [K01425; EC 3.5.1.2]
  MSC49_27180: ATPase [K15011; EC 2.7.13.3]
  MSC49_41530: two-component sensor histidine kinase [K15011; EC 2.7.13.3]
  regR (MSC49_27190): DNA-binding response regulator [K15012]
  MSC49_41540: DNA-binding response regulator [K15012]
  petA (MSC49_17810): ubiquinol-cytochrome c reductase iron-sulfur subunit [K00411; EC 7.1.1.8]
  MSC49_17820: hypothetical protein [K00412]
  MSC49_17830: hypothetical protein [K00413]
  cycA (MSC49_18760): cytochrome c-550 [K08738]
  fixN (MSC49_00600): cytochrome c oxidase subunit 1 [K00404; EC 7.1.1.9]
  fixO (MSC49_00610): cytochrome c oxidase, cbb3-type subunit II [K00405]
  fixP (MSC49_00620): Cbb3-type cytochrome c oxidase subunit FixP [K00406]
  cydA (MSC49_06910): cytochrome bd oxidase subunit I [K00425; EC 7.1.1.7]
  cydB (MSC49_06900): cytochrome d ubiquinol oxidase subunit II [K00426; EC 7.1.1.7]
  MSC49_18510: channel protein TolC [K12340]
  MSC49_30230: channel protein TolC [K12340]
  MSC49_38160: channel protein TolC [K12340]
  MSC49_38360: channel protein TolC [K12340]
  MSC49_40000: hypothetical protein [K12340]
  MSC49_41070: channel protein TolC [K12340]
  gumB (MSC49_07520): GumB protein [K01991]
  MSC49_23260: hypothetical protein [K01991]
  MSC49_25560: sugar ABC transporter substrate-binding protein [K01991]
  MSC49_25870: capsular polysaccharide biosynthesis protein [K01991]
  MSC49_29350: capsular polysaccharide biosynthesis protein [K01991]
  MSC49_31660: polysaccharide export protein [K01991]
  MSC49_25550: LPS biosynthesis protein [K16692; EC 2.7.10.3]
  MSC49_04110: sensor [K07165]
  MSC49_20420: iron dicitrate transporter FecR [K07165]
  MSC49_20560: sensor [K07165]
  MSC49_32810: sensor [K07165]
  MSC49_33000: hypothetical protein [K07165]
  MSC49_36420: hypothetical protein [K07165]
  MSC49_36700: sensor [K07165]
  MSC49_41400: iron dicitrate transporter FecR [K07165]
